Organism: Danio rerio

Inferred computationally, by protein orthology, from the curated human pathway; names of forms and residue numbers follow that pathway's proteins.

Steps, following the curated links (steps without a link are placed after those that make their inputs):

1. SLC4A1 exchanges cytosolic Cl- for extracellular HCO3-
Inputs: HCO3- [extracellular region] + Cl- [cytosol]
Outputs: HCO3- [cytosol] + Cl- [extracellular region]
Catalysed by: SLC4A1 dimer [plasma membrane], solute:inorganic anion antiporter activity
Where:
  HCO3- = hydrogencarbonate
  SLC4A1 dimer = complex of 2 slc4a1b
Evidence (PubMed): 11606574, 12933803, 8972395
Next: step 2

2. CA1:Zn2+,CA2:Zn2+ dehydrate HCO3- to CO2
Inputs: HCO3- + H+
Outputs: CO2 + H2O
Takes place in: cytosol
Catalysed by: CA2:Zn2+, carbonate dehydratase activity (EC 4.2.1.1)
Where:
  CA2:Zn2+ = complex of CA2 (cahz), Zn2+
Evidence (PubMed): 6819139, 4994926, 1554744, 6407977, 3080418, 9336012, 6433979, 234739
Next: step 4, step 3

3. AQP1 tetramer transports CO2 from cytosol to extracellular region
Inputs: CO2 [cytosol]
Outputs: CO2 [extracellular region]
Catalysed by: AQP1 tetramer [plasma membrane], carbon dioxide transmembrane transporter activity
Where:
  AQP1 tetramer = complex of 4 aqp1a.1
Evidence (PubMed): 12754312, 9486145, 16563834, 19273840, 17012249

4. RHAG transports CO2 from cytosol to extracellular region
Inputs: CO2 [cytosol]
Outputs: CO2 [extracellular region]
Catalysed by: RHAG [plasma membrane], carbon dioxide transmembrane transporter activity
Evidence (PubMed): 16563834, 19273840, 17712059

5. H+ + HCO3- -> H2O + CO2
Inputs: HCO3- + H+
Outputs: CO2 + H2O
Takes place in: extracellular region
Catalysed by: CA4:Zn2+ [plasma membrane], carbonate dehydratase activity (EC 4.2.1.1)
Where:
  CA4:Zn2+ = complex of ca4a {N-seryl-glycosylphosphatidylinositolethanolamine at 284}, Zn2+
Evidence (PubMed): 15501038, 9054574, 10090333, 1311094, 2111324, 9336012
Follows, from another pathway: SLC4A1 exchanges cytosolic HCO3- for extracellular Cl-

Members (5): aqp1a.1, ca4a, cahz, rhag, slc4a1b

Pathway: Erythrocytes take up oxygen and release carbon dioxide
Reactome R-DRE-1247673; GO: bicarbonate transport (GO:0015701)

Parent pathway: O2/CO2 exchange in erythrocytes

Evidence (PubMed): 15491402, 16679072, 19879980